serotonin degradation in Corynebacterium pseudopelargi
Subsystem of Corynebacterium-Pseudopelargi (paromita98/RECONSTRUCTION-OF-GENOME-SCALE-METABOLIC-MODEL), a genome-scale metabolic model of Corynebacterium pseudopelargi. It holds 58 reactions and 11 genes.

1. 2,5-dioxopentanoate:NADP+ 5-oxidoreductase (rxn00196_c0), EC 1.2.1.26
   H2O + NADP + 2,5-Dioxopentanoate ⇌ 2 H+ + 2-Oxoglutarate + NADPH  (cytosol)
   Genes: NZ_CP033898_1_149869_148412 or NZ_CP033898_1_1668525_1667101 or NZ_CP033898_1_1733882_1732407 or NZ_CP033898_1_1740714_1742144

2. Ethanol:NAD+ oxidoreductase (rxn00543_c0), EC 1.1.1.1
   NAD + Ethanol ⇌ H+ + NADH + Acetaldehyde  (cytosol)

3. Acetaldehyde:NAD+ oxidoreductase (rxn00506_c0), EC 1.2.1.5
   H2O + NAD + Acetaldehyde → 2 H+ + NADH + Acetate  (cytosol)
   Genes: NZ_CP033898_1_149869_148412 or NZ_CP033898_1_1668525_1667101 or NZ_CP033898_1_1733882_1732407 or NZ_CP033898_1_1740714_1742144

4. 3-aminopropanal:NAD+ oxidoreductase (rxn00653_c0), EC 1.2.1.5
   2 H+ + NADH + beta-Alanine ⇌ H2O + NAD + 3-Aminopropanal  (cytosol)
   Genes: NZ_CP033898_1_149869_148412 or NZ_CP033898_1_1668525_1667101 or NZ_CP033898_1_1733882_1732407 or NZ_CP033898_1_1740714_1742144

5. Glycerol:NAD+ oxidoreductase (rxn00763_c0), EC 1.1.1.21, 1.1.1.139
   NAD + Glycerol ⇌ H+ + NADH + D-Glyceraldehyde  (cytosol)
   Genes: NZ_CP033898_1_1696358_1695549

6. D-Glyceraldehyde:NAD+ oxidoreductase (rxn01286_c0), EC 1.2.1.3, 1.1.1.70
   H2O + NAD + D-Glyceraldehyde → 2 H+ + NADH + Glycerate  (cytosol)
   Genes: NZ_CP033898_1_149869_148412 or NZ_CP033898_1_1668525_1667101 or NZ_CP033898_1_1733882_1732407 or NZ_CP033898_1_1740714_1742144

7. 4-Aminobutyraldehyde:NAD+ oxidoreductase (rxn01459_c0), EC 1.2.1.3, 1.1.1.70
   H2O + NADP + 4-Aminobutanal → 2 H+ + NADPH + GABA  (cytosol)
   Genes: NZ_CP033898_1_149869_148412 or NZ_CP033898_1_1668525_1667101 or NZ_CP033898_1_1733882_1732407 or NZ_CP033898_1_1740714_1742144

8. Retinol:NAD+ oxidoreductase (rxn01530_c0), EC 1.1.1.105
   NAD + Retinol ⇌ H+ + NADH + Retinal  (cytosol)
   Genes: NZ_CP033898_1_7970_8752

9. Tryptamine:oxygen oxidoreductase(deaminating)(flavin-containing) (rxn01564_c0), EC 1.4.3.4, 1.4.3.9
   H2O + O2 + Tryptamine → H2O2 + NH3 + Indoleacetaldehyde  (cytosol)
   Genes: NZ_CP033898_1_1730893_1732158

10. Indole-3-acetaldehyde:NAD+ oxidoreductase (rxn01937_c0), EC 1.2.1.3, 1.1.1.70
   H2O + NAD + Indoleacetaldehyde ⇌ 2 H+ + NADH + Indoleacetate  (cytosol)
   Genes: NZ_CP033898_1_149869_148412 or NZ_CP033898_1_1668525_1667101 or NZ_CP033898_1_1733882_1732407 or NZ_CP033898_1_1740714_1742144

11. Propane-1,3-diol:NAD+ 1-oxidoreductase (rxn01710_c0), EC 1.1.1.1
   H+ + NADH + Propanal ⇌ NAD + Optal  (cytosol)

12. Tyramine:oxygen oxidoreductase(deaminating)(flavin-containing) (rxn01715_c0), EC 1.4.3.4, 1.4.3.9
   H2O + O2 + Tyramine → H2O2 + NH3 + 4-Hydroxyphenylacetaldehyde  (cytosol)
   Genes: NZ_CP033898_1_1730893_1732158

13. 4-Hydroxyphenylethanol:NAD+ oxidoreductase (rxn02996_c0), EC 1.1.1.90
   NAD + Tyrosol ⇌ H+ + NADH + 4-Hydroxyphenylacetaldehyde  (cytosol)

14. Aminoacetone:oxygen oxidoreductase(deaminating)(flavin-containing) (rxn01833_c0), EC 1.4.3.4, 1.4.3.9
   H2O + O2 + Aminoacetone → H2O2 + NH3 + 2-Oxopropanal  (cytosol)
   Genes: NZ_CP033898_1_1730893_1732158

15. 4-[(1R)-2-Amino-1-hydroxyethyl]-1,2-benzenediol:oxygen oxidoreductase(deaminating)(flavin-containing) (rxn01836_c0), EC 1.4.3.4, 1.4.3.9
   H2O + O2 + Arterenol → H2O2 + NH3 + 3,4-Dihydroxymandelaldehyde  (cytosol)
   Genes: NZ_CP033898_1_1730893_1732158

16. 3,4-Dihydroxyphenylethyleneglycol:NAD+ oxidoreductase (rxn03333_c0), EC 1.1.1.1
   NAD + 3,4-Dihydroxyphenylethyleneglycol ⇌ H+ + NADH + 3,4-Dihydroxymandelaldehyde  (cytosol)

17. 3,4-Dihydroxymandelaldehyde:NAD+ oxidoreductase (rxn03335_c0), EC 1.2.1.5
   H2O + NAD + 3,4-Dihydroxymandelaldehyde ⇌ 2 H+ + NADH + Dihydroxymandelic acid  (cytosol)
   Genes: NZ_CP033898_1_149869_148412 or NZ_CP033898_1_1668525_1667101 or NZ_CP033898_1_1733882_1732407 or NZ_CP033898_1_1740714_1742144

18. 4-aminobutanal:NAD+ 1-oxidoreductase (rxn01851_c0), EC 1.2.1.3, 1.1.1.70
   H2O + NAD + 4-Aminobutanal → 2 H+ + NADH + GABA  (cytosol)
   Genes: NZ_CP033898_1_149869_148412 or NZ_CP033898_1_1668525_1667101 or NZ_CP033898_1_1733882_1732407 or NZ_CP033898_1_1740714_1742144

19. Phenylethylalcohol:NAD+ oxidoreductase (rxn01902_c0), EC 1.1.1.90
   NAD + 2-phenylethanol ⇌ H+ + NADH + alpha-Tolualdehyde  (cytosol)

20. Phenethylamine:oxygen oxidoreductase (deaminating) (rxn01903_c0), EC 1.4.3.4, 1.4.3.9
   H2O + O2 + Phenethylamine → H2O2 + NH3 + alpha-Tolualdehyde  (cytosol)
   Genes: NZ_CP033898_1_1730893_1732158

21. 5-Hydroxytryptamine:oxygen oxidoreductase(deaminating)(flavin-containing) (rxn02081_c0), EC 1.4.3.4, 1.4.3.9
   H2O + O2 + Serotonin → H2O2 + NH3 + 5-Hydroxyindoleacetaldehyde  (cytosol)
   Genes: NZ_CP033898_1_1730893_1732158

22. 5-Hydroxyindoleacetaldehyde:NAD+ oxidoreductase (rxn03354_c0), EC 1.2.1.3, 1.1.1.70
   H2O + NAD + 5-Hydroxyindoleacetaldehyde ⇌ 2 H+ + NADH + 5-Hydroxyindoleacetate  (cytosol)
   Genes: NZ_CP033898_1_149869_148412 or NZ_CP033898_1_1668525_1667101 or NZ_CP033898_1_1733882_1732407 or NZ_CP033898_1_1740714_1742144

23. 4-[(1R)-1-Hydroxy-2-(methylamino)ethyl]-1,2-benzenediol:oxygen oxidoreductase(deaminating)(flavin-containing) (rxn02087_c0), EC 1.4.3.4, 1.4.3.9
   H2O + O2 + L-Adrenaline → H2O2 + Methanamine + 3,4-Dihydroxymandelaldehyde  (cytosol)
   Genes: NZ_CP033898_1_1730893_1732158

24. 2-Propyn-1-al:NAD+ oxidoreductase (rxn02106_c0), EC 1.2.1.3, 1.1.1.70
   H2O + NAD + 2-Propyn-1-al ⇌ 2 H+ + NADH + Propynoate  (cytosol)
   Genes: NZ_CP033898_1_149869_148412 or NZ_CP033898_1_1668525_1667101 or NZ_CP033898_1_1733882_1732407 or NZ_CP033898_1_1740714_1742144

25. D-Glucuronolactone:NAD+ oxidoreductase (rxn02122_c0), EC 1.2.1.3, 1.1.1.70
   2 H2O + NAD + Glucurone → 3 H+ + NADH + D-Glucarate  (cytosol)
   Genes: NZ_CP033898_1_149869_148412 or NZ_CP033898_1_1668525_1667101 or NZ_CP033898_1_1733882_1732407 or NZ_CP033898_1_1740714_1742144

26. 4-Trimethylammoniobutanal:NAD+ 1-oxidoreductase (rxn02350_c0), EC 1.2.1.47
   H2O + NAD + 4-Trimethylammoniobutanal ⇌ 2 H+ + NADH + gamma-butyrobetaine  (cytosol)
   Genes: NZ_CP033898_1_149884_148424 or NZ_CP033898_1_1668525_1667101 or NZ_CP033898_1_1733825_1732392 or NZ_CP033898_1_1740723_1742165

27. (S)-Methylmalonate semialdehyde:NAD+ oxidoreductase (rxn02729_c0), EC 1.2.1.3, 1.1.1.70
   H2O + NAD + 3-Oxo-2-methylpropanoate ⇌ 2 H+ + NADH + Methylmalonate  (cytosol)
   Genes: NZ_CP033898_1_149869_148412 or NZ_CP033898_1_1668525_1667101 or NZ_CP033898_1_1733882_1732407 or NZ_CP033898_1_1740714_1742144

28. N-Acetylputrescine:oxygen oxidoreductase(deaminating)(flavin-containing) (rxn02826_c0), EC 1.4.3.4, 1.4.3.9
   H2O + O2 + N-Acetylputrescine → H2O2 + NH3 + N4-Acetylaminobutanal  (cytosol)
   Genes: NZ_CP033898_1_1730893_1732158

29. N4-Acetylaminobutanal:NAD+ oxidoreductase (rxn03423_c0), EC 1.2.1.3, 1.1.1.70
   H2O + NAD + N4-Acetylaminobutanal ⇌ 2 H+ + NADH + 4-Acetamidobutanoate  (cytosol)
   Genes: NZ_CP033898_1_149869_148412 or NZ_CP033898_1_1668525_1667101 or NZ_CP033898_1_1733882_1732407 or NZ_CP033898_1_1740714_1742144

30. Imidazole acetaldehyde:NAD+ oxidoreductase (rxn02853_c0), EC 1.2.1.3, 1.1.1.70
   H2O + NAD + Imidazole acetaldehyde ⇌ 2 H+ + NADH + 4-Imidazoleacetate  (cytosol)
   Genes: NZ_CP033898_1_149869_148412 or NZ_CP033898_1_1668525_1667101 or NZ_CP033898_1_1733882_1732407 or NZ_CP033898_1_1740714_1742144

31. 4-(2-Aminoethyl)-1,2-benzenediol:oxygen oxidoreductase(deaminating)(flavin-containing) (rxn02993_c0), EC 1.4.3.4, 1.4.3.9
   H2O + O2 + Dopamine → H2O2 + NH3 + Protocatechuatealdehyde  (cytosol)
   Genes: NZ_CP033898_1_1730893_1732158

32. 3,4-Dihydroxyphenylacetaldehyde:NAD+ oxidoreductase (rxn02364_c0), EC 1.2.1.29
   H2O + NAD + Protocatechuatealdehyde ⇌ 2 H+ + NADH + Homoprotocatechuate  (cytosol)
   Genes: NZ_CP033898_1_149869_148412 or NZ_CP033898_1_1668525_1667101 or NZ_CP033898_1_1733882_1732407 or NZ_CP033898_1_1740702_1742135

33. N-Methylhistamine:oxygen oxidoreductase (deaminating) (copper-containing) (rxn03195_c0), EC 1.4.3.4, 1.4.3.9
   H2O + O2 + 3-Methylhistamine → H2O2 + NH3 + Methylimidazoleacetaldehyde  (cytosol)
   Genes: NZ_CP033898_1_1730893_1732158

34. rxn03282 (rxn03282_c0), EC 1.1.1.1
   NAD + 5beta-Cholestane-3alpha,7alpha,26-triol ⇌ H+ + NADH + 3alpha,7alpha-Dihydroxy-5beta-cholestan-26-al  (cytosol)

35. 3alpha,7alpha-Dihydroxy-5beta-cholestan-26-al:NAD+ oxidoreductase (rxn03106_c0), EC 1.2.1.3, 1.1.1.70
   H2O + NAD + 3alpha,7alpha-Dihydroxy-5beta-cholestan-26-al ⇌ 2 H+ + NADH + 3alpha,7alpha-Dihydroxy-5beta-cholestanate  (cytosol)
   Genes: NZ_CP033898_1_149869_148412 or NZ_CP033898_1_1668525_1667101 or NZ_CP033898_1_1733882_1732407 or NZ_CP033898_1_1740714_1742144

36. 3-Methoxytyramine:oxygen oxidoreductase (deaminating) (copper-containing) (rxn03342_c0), EC 1.4.3.4, 1.4.3.9
   H2O + O2 + 3-Methoxytyramine → H2O2 + NH3 + 3-Methoxy-4-hydroxyphenylacetaldehyde  (cytosol)
   Genes: NZ_CP033898_1_1730893_1732158

37. L-Normetanephrine:oxygen oxidoreductase (deaminating) (copper-containing) (rxn03345_c0), EC 1.4.3.4, 1.4.3.9
   H2O + O2 + L-Normetanephrine → H2O2 + NH3 + 3-Methoxy-4-hydroxyphenylglycolaldehyde  (cytosol)
   Genes: NZ_CP033898_1_1730893_1732158

38. 3-Methoxy-4-hydroxyphenylglycolaldehyde:NAD+ oxidoreductase (rxn03343_c0), EC 1.2.1.5
   H2O + NAD + 3-Methoxy-4-hydroxyphenylglycolaldehyde ⇌ 2 H+ + NADH + Vanillylmandelic acid  (cytosol)
   Genes: NZ_CP033898_1_149869_148412 or NZ_CP033898_1_1668525_1667101 or NZ_CP033898_1_1733882_1732407 or NZ_CP033898_1_1740714_1742144

39. L-Metanephrine:oxygen oxidoreductase (deaminating) (flavin-containing) (rxn03346_c0), EC 1.4.3.4, 1.4.3.9
   H2O + O2 + L-Metanephrine → H2O2 + Methanamine + 3-Methoxy-4-hydroxyphenylglycolaldehyde  (cytosol)
   Genes: NZ_CP033898_1_1730893_1732158

40. 3-Hydroxykynurenamine:oxygen oxidoreductase(deaminating)(flavin-containing) (rxn03358_c0), EC 1.4.3.4, 1.4.3.9
   O2 + 3-Hydroxykynurenamine → H2O2 + NH3 + Quinoline-4,8-diol  (cytosol)
   Genes: NZ_CP033898_1_1730893_1732158

41. 5-Hydroxykynurenamine:oxygen oxidoreductase(deaminating)(flavin-containing) (rxn03359_c0), EC 1.4.3.4, 1.4.3.9
   O2 + 5-Hydroxykynurenamine → H2O2 + NH3 + Quinoline-4,6-diol  (cytosol)
   Genes: NZ_CP033898_1_1730893_1732158

42. Chloroacetaldehyde:NAD+ oxidoreductase (rxn03598_c0), EC 1.2.1.3, 1.1.1.70
   H2O + NAD + 2-Chloroethanal ⇌ 2 H+ + NADH + Chloroacetic acid  (cytosol)
   Genes: NZ_CP033898_1_149869_148412 or NZ_CP033898_1_1668525_1667101 or NZ_CP033898_1_1733882_1732407 or NZ_CP033898_1_1740714_1742144

43. 3-Methylbutanol:NAD(P) oxidoreductase (rxn03955_c0), EC 1.1.1.1
   NAD + Isoamyl alcohol ⇌ H+ + NADH + 3-Methylbutanal  (cytosol)

44. Aldehyde:NAD+ oxidoreductase (rxn04234_c0), EC 1.2.1.3, 1.1.1.70
   H2O + NAD + Perillaldehyde ⇌ 2 H+ + NADH + Perillic acid  (cytosol)
   Genes: NZ_CP033898_1_149869_148412 or NZ_CP033898_1_1668525_1667101 or NZ_CP033898_1_1733882_1732407 or NZ_CP033898_1_1740714_1742144

45. 1-hydroxymethylnaphthalene:NAD+ oxidoreductase (rxn04726_c0), EC 1.1.1.1
   NAD + 1-Naphthalenemethanol ⇌ H+ + NADH + 1-Naphthaldehyde  (cytosol)

46. (2-naphthyl)methanol:NAD+ oxidoreductase (rxn04736_c0), EC 1.1.1.1
   NAD + (2-Naphthyl)methanol ⇌ H+ + NADH + 2-Naphthaldehyde  (cytosol)

47. Trichloroethanol:NAD+ oxidoreductase (rxn04908_c0), EC 1.1.1.1
   H+ + NADH + Chloral hydrate → H2O + NAD + Trichloroethanol  (cytosol)

48. 1-octanal dehydrogenase (NAD+) (rxn09975_c0), EC 1.2.1.3, 1.1.1.70
   H2O + NAD + octanal ⇌ 2 H+ + NADH + octanoate  (cytosol)
   Genes: NZ_CP033898_1_149869_148412 or NZ_CP033898_1_1668525_1667101 or NZ_CP033898_1_1733882_1732407 or NZ_CP033898_1_1740714_1742144

49. fatty aldehyde dehydrogenase (rxn19124_c0), EC 1.2.1.3, 1.1.1.70
   H2O + NAD + 1-Octanal ⇌ 2 H+ + NADH + octanoate  (cytosol)
   Genes: NZ_CP033898_1_149869_148412 or NZ_CP033898_1_1668525_1667101 or NZ_CP033898_1_1733882_1732407 or NZ_CP033898_1_1740714_1742144

50. alcophosphamide:NAD+ oxidoreductase (rxn11809_c0), EC 1.1.1.1
   H+ + NADH + Aldophosphamide ⇌ NAD + Alcophosphamide  (cytosol)

51. 2-phenyl-1,3-propanediol monocarbamate:NAD+ oxidoreductase (rxn11834_c0), EC 1.1.1.1
   NAD + 2-Phenyl-1,3-propanediol monocarbamate ⇌ H+ + NADH + 3-Carbamoyl-2-phenylpropionaldehyde  (cytosol)

52. 4-hydroxy-5-phenyltetrahydro-1,3-oxazin-2-one:NAD+ oxidoreductase (rxn11838_c0), EC 1.1.1.1
   NAD + 4-Hydroxy-5-phenyltetrahydro-1,3-oxazin-2-one ⇌ H+ + NADH + 5-Phenyl-1,3-oxazinane-2,4-dione  (cytosol)

53. didemethylcitalopram:oxygen oxidoreductase(deaminating)(flavin-containing) (rxn11875_c0), EC 1.4.3.4, 1.4.3.9
   H2O + O2 + Didemethylcitalopram → H2O2 + NH3 + Citalopram aldehyde  (cytosol)
   Genes: NZ_CP033898_1_1730893_1732158

54. Citalopram:oxygen oxidoreductase(deaminating)(flavin-containing) (rxn12038_c0), EC 1.4.3.4, 1.4.3.9
   H2O + O2 + Citalopram → H2O2 + Citalopram aldehyde + (CH3)2NH  (cytosol)
   Genes: NZ_CP033898_1_1730893_1732158

55. Demethylcitalopram:oxygen oxidoreductase(deaminating)(flavin-containing) (rxn12039_c0), EC 1.4.3.4, 1.4.3.9
   H2O + O2 + Demethylcitalopram → H2O2 + Methanamine + Citalopram aldehyde  (cytosol)
   Genes: NZ_CP033898_1_1730893_1732158

56. trans-3-Chloro-2-propene-1-ol:NAD+ oxidoreductase (rxn14054_c0), EC 1.1.1.1
   NAD + trans-3-Chloro-2-propene-1-ol ⇌ H+ + NADH + 3-Chloroallyl aldehyde  (cytosol)

57. cis-3-Chloro-2-propene-1-ol:NAD+ oxidoreductase (rxn14089_c0), EC 1.1.1.1
   NAD + cis-3-Chloro-2-propene-1-ol ⇌ H+ + NADH + cis-3-Chloroallyl aldehyde  (cytosol)

58. 3-Butyn-1-al:NAD+ oxidoreductase (rxn33160_c0), EC 1.2.1.3, 1.1.1.70
   H2O + NAD + 3-Butyn-1-al ⇌ 2 H+ + NADH + 3-Butynoate  (cytosol)
   Genes: NZ_CP033898_1_149869_148412 or NZ_CP033898_1_1668525_1667101 or NZ_CP033898_1_1733882_1732407 or NZ_CP033898_1_1740714_1742144

Genes: NZ_CP033898_1_149869_148412, NZ_CP033898_1_1668525_1667101, NZ_CP033898_1_1733882_1732407, NZ_CP033898_1_1740714_1742144, NZ_CP033898_1_1696358_1695549, NZ_CP033898_1_7970_8752, NZ_CP033898_1_1730893_1732158, NZ_CP033898_1_149884_148424, NZ_CP033898_1_1733825_1732392, NZ_CP033898_1_1740723_1742165, NZ_CP033898_1_1740702_1742135